L-tryptophan biosynthesis in Thermus thermamylovorans

Class: Amino-acid biosynthesis. Proteins placed by automatic annotation (unreviewed entries).

Sub-pathway: L-tryptophan from chorismate
Step 1 of 5: anthranilate synthase (EC 4.1.3.27). Genes: trpE (ETP66_08920, A0A4Q9AZB0)
  chorismate + L-glutamine = anthranilate + pyruvate + L-glutamate + H(+) [RHEA:21732]
Step 2 of 5: anthranilate phosphoribosyltransferase (EC 2.4.2.18). Genes: trpD (ETP66_08910, A0A4Q9B018)
  N-(5-phospho-beta-D-ribosyl)anthranilate + diphosphate = 5-phospho-alpha-D-ribose 1-diphosphate + anthranilate [RHEA:11768]
Step 3 of 5: phosphoribosylanthranilate isomerase (EC 5.3.1.24). Genes: trpF (ETP66_08695, A0A4Q9B0G9)
  N-(5-phospho-beta-D-ribosyl)anthranilate = 1-(2-carboxyphenylamino)-1-deoxy-D-ribulose 5-phosphate [RHEA:21540]
Step 4 of 5: indole-3-glycerol-phosphate synthase (EC 4.1.1.48). Genes: trpC (ETP66_00540, A0A4Q9B9S0)
  1-(2-carboxyphenylamino)-1-deoxy-D-ribulose 5-phosphate + H(+) = (1S,2R)-1-C-(indol-3-yl)glycerol 3-phosphate + CO2 + H2O [RHEA:23476]
Step 5 of 5: tryptophan synthase (EC 4.2.1.20). Genes: trpA (ETP66_07735, A0A4V2IUZ2)
  (1S,2R)-1-C-(indol-3-yl)glycerol 3-phosphate + L-serine = D-glyceraldehyde 3-phosphate + L-tryptophan + H2O [RHEA:10532]
